Organism: Zeimonas arvi. Proteins placed by automatic annotation (unreviewed entries).

Sub-pathway: (S)-malate from isocitrate
Step 2 of 2: malate synthase (EC 2.3.3.9). Genes: glcB (FHP08_01155, A0A5C8P4C1)
  glyoxylate + acetyl-CoA + H2O = (S)-malate + CoA + H(+) [RHEA:18181]

Pathway: glyoxylate cycle (carbohydrate metabolism) in Zeimonas arvi.
